A KEGG organism pathway
Organism: Lutzomyia longipalpis (Eukaryotes > Animals > Insects > Diptera)
Projected from a reference pathway through KEGG orthologs, so not all of it need apply to this organism.
Only part of this genome's gene assignments is listed here.

[Reaction sequence 1]
Step 1: Propanoyl-CoA <=> Propenoyl-CoA. Propanoyl-CoA + Oxygen <=> Propenoyl-CoA + Hydrogen peroxide (R12356, EC 1.3.3.6). Catalysed by acyl-CoA oxidase: 129788988, ACOX1 (129792591).
Step 2: Propenoyl-CoA <=> 3-Hydroxypropionyl-CoA. 3-Hydroxypropionyl-CoA <=> Propenoyl-CoA + H2O (R03045, EC 4.2.1.17). Catalysed by enoyl-CoA hydratase: Echs1 (129795671); enoyl-CoA hydratase / long-chain 3-hydroxyacyl-CoA dehydrogenase: Mtpalpha (129789321).
Step 3: 3-Hydroxypropionyl-CoA => 3-Hydroxypropanoate. 3-Hydroxypropanoate + CoA <=> 3-Hydroxypropionyl-CoA + H2O (R03158, EC 3.1.2.4). Catalysed by 3-hydroxyisobutyryl-CoA hydrolase: Hibch (129786751).
Step 4: 3-Hydroxypropanoate <=> 3-Oxopropanoate. 3-Hydroxypropanoate + NAD+ <=> 3-Oxopropanoate + NADH + H+ (R01608, EC 1.1.1.59). Catalysed by 3-hydroxyisobutyrate/3-hydroxypropionate dehydrogenase: 129791615.
Step 5: 3-Oxopropanoate => Acetyl-CoA. 3-Oxopropanoate + CoA + NAD+ <=> Acetyl-CoA + CO2 + NADH + H+ (R00705, EC 1.2.1.18, 1.2.1.27). Catalysed by malonate-semialdehyde dehydrogenase (acetylating) / methylmalonate-semialdehyde dehydrogenase: 129787571. Alternatively: 3-Oxopropanoate + CoA + NADP+ <=> Acetyl-CoA + CO2 + NADPH + H+ (R00706, EC 1.2.1.18). Catalysed by malonate-semialdehyde dehydrogenase (acetylating) / methylmalonate-semialdehyde dehydrogenase: 129787571.

[Further reactions]
- Propanoyl-CoA <=> Propionyladenylate. Propionyladenylate + CoA <=> AMP + Propanoyl-CoA (R00926, EC 6.2.1.1, 6.2.1.17). Catalysed by acetyl-CoA synthetase: AcCoAS (129793058); propionyl-CoA synthetase: 129787569.
- Propionyladenylate <=> Propanoate. ATP + Propanoate <=> Diphosphate + Propionyladenylate (R01354, EC 6.2.1.1, 6.2.1.17). Catalysed by acetyl-CoA synthetase: AcCoAS; propionyl-CoA synthetase: 129787569.
- Thiamin diphosphate + 2-Oxobutanoate => 2-(alpha-Hydroxypropyl)thiamine diphosphate. 2-Oxobutanoate + Thiamin diphosphate <=> 2-(alpha-Hydroxypropyl)thiamine diphosphate + CO2 (R10996, EC 1.2.4.4). Catalysed by 2-oxoisovalerate dehydrogenase E1 component subunit alpha: BckdhA (129797217); 2-oxoisovalerate dehydrogenase E1 component subunit beta: BckdhB (129793210).
- 2-(alpha-Hydroxypropyl)thiamine diphosphate + Enzyme N6-(lipoyl)lysine <=> Enzyme N6-(S-propyldihydrolipoyl)lysine + Thiamin diphosphate (R10997, EC 1.2.4.4). Catalysed by 2-oxoisovalerate dehydrogenase E1 component subunit alpha: BckdhA; 2-oxoisovalerate dehydrogenase E1 component subunit beta: BckdhB.
- Enzyme N6-(S-propyldihydrolipoyl)lysine => Enzyme N6-(dihydrolipoyl)lysine + Propanoyl-CoA. Propanoyl-CoA + Enzyme N6-(dihydrolipoyl)lysine <=> CoA + Enzyme N6-(S-propyldihydrolipoyl)lysine (R10998, EC 2.3.1.168). Catalysed by 2-oxoisovalerate dehydrogenase E2 component (dihydrolipoyl transacylase): Dbct (129789670).
- Enzyme N6-(dihydrolipoyl)lysine => Enzyme N6-(lipoyl)lysine. Enzyme N6-(dihydrolipoyl)lysine + NAD+ <=> Enzyme N6-(lipoyl)lysine + NADH + H+ (R07618, EC 1.8.1.4). Catalysed by dihydrolipoyl dehydrogenase: 129794906.
- beta-Alanine <=> 3-Oxopropanoate. beta-Alanine + 2-Oxoglutarate <=> 3-Oxopropanoate + L-Glutamate (R00908, EC 2.6.1.19). Catalysed by 4-aminobutyrate aminotransferase / (S)-3-amino-2-methylpropionate transaminase: Gabat (129791893).
- Acetyl-CoA => Malonyl-CoA. ATP + Acetyl-CoA + HCO3- <=> ADP + Orthophosphate + Malonyl-CoA (R00742, EC 6.4.1.2). Catalysed by acetyl-CoA carboxylase / biotin carboxylase 1: ACC (129787497).
- (S)-Methylmalonate semialdehyde => Propanoyl-CoA. (S)-Methylmalonate semialdehyde + CoA + NAD+ <=> Propanoyl-CoA + CO2 + NADH + H+ (R00935, EC 1.2.1.27). Catalysed by malonate-semialdehyde dehydrogenase (acetylating) / methylmalonate-semialdehyde dehydrogenase: 129787571.
- Succinate <=> Succinyl-CoA. GTP + Succinate + CoA <=> GDP + Orthophosphate + Succinyl-CoA (R00432, EC 6.2.1.4). Catalysed by succinyl-CoA synthetase alpha subunit: Scsalpha1 (129792440).
- 2-Hydroxybutanoic acid <=> 2-Oxobutanoate. 2-Hydroxybutanoic acid + NAD+ <=> 2-Oxobutanoate + NADH + H+ (R01000, EC 1.1.1.27). Catalysed by L-lactate dehydrogenase: 129797661.

Name of this pathway: Propanoate metabolism - Lutzomyia longipalpis
KEGG pathway lll00640
Class: Metabolism > Carbohydrate metabolism

[Modules complete in this genome]
- Malonate semialdehyde pathway, propanoyl-CoA => acetyl-CoA (M00013)
